# Glycerophospholipid metabolism - Antarctobacter heliothermus
KEGG pathway aht00564
Organism: Antarctobacter heliothermus (Prokaryotes > Bacteria > Alphaproteobacteria > Antarctobacter)
Derived from the reference map by orthology, which does not show that the pathway is active here.
Class: Metabolism > Lipid metabolism

[Phosphatidylcholine (PC) biosynthesis, PE => PC (module M00091, complete in this genome)]
1) Phosphatidylethanolamine => Phosphatidyl-N-methylethanolamine. S-Adenosyl-L-methionine + Phosphatidylethanolamine <=> S-Adenosyl-L-homocysteine + Phosphatidyl-N-methylethanolamine (R02056, EC 2.1.1.17). Catalysed by phosphatidylethanolamine/phosphatidyl-N-methylethanolamine N-methyltransferase: ANTHELSMS3_00002.
2) Phosphatidyl-N-methylethanolamine => Phosphatidyl-N-dimethylethanolamine. S-Adenosyl-L-methionine + Phosphatidyl-N-methylethanolamine <=> S-Adenosyl-L-homocysteine + Phosphatidyl-N-dimethylethanolamine (R03424, EC 2.1.1.71). Catalysed by phosphatidylethanolamine/phosphatidyl-N-methylethanolamine N-methyltransferase: ANTHELSMS3_00002.
3) Phosphatidyl-N-dimethylethanolamine => Phosphatidylcholine. S-Adenosyl-L-methionine + Phosphatidyl-N-dimethylethanolamine <=> S-Adenosyl-L-homocysteine + Phosphatidylcholine (R01320, EC 2.1.1.71). Catalysed by phosphatidylethanolamine/phosphatidyl-N-methylethanolamine N-methyltransferase: ANTHELSMS3_00002.

[Phosphatidylethanolamine (PE) biosynthesis, PA => PS => PE (module M00093, complete in this genome)]
1) Phosphatidate => CDP-diacylglycerol. CTP + Phosphatidate <=> Diphosphate + CDP-diacylglycerol (R01799, EC 2.7.7.41). Catalysed by phosphatidate cytidylyltransferase: cdsA (ANTHELSMS3_03613).
2) CDP-diacylglycerol => Phosphatidylserine. CDP-diacylglycerol + L-Serine <=> CMP + Phosphatidylserine (R01800, EC 2.7.8.8). Catalysed by CDP-diacylglycerol---serine O-phosphatidyltransferase: ANTHELSMS3_00001.
3) Phosphatidylserine => Phosphatidylethanolamine. Phosphatidylserine <=> Phosphatidylethanolamine + CO2 (R02055, EC 4.1.1.65). Catalysed by phosphatidylserine decarboxylase: psd (ANTHELSMS3_04569).

[Further reactions]
- sn-Glycero-3-phosphocholine => sn-Glycerol 3-phosphate + Choline. sn-Glycero-3-phosphocholine + H2O <=> Choline + sn-Glycerol 3-phosphate (R01030, EC 3.1.4.46). Catalysed by glycerophosphoryl diester phosphodiesterase: ANTHELSMS3_04957, glpQ (ANTHELSMS3_03282).
- sn-Glycerol 3-phosphate <=> Glycerone phosphate. sn-Glycerol 3-phosphate + NAD+ <=> Glycerone phosphate + NADH + H+ (R00842, EC 1.1.1.94). Catalysed by glycerol-3-phosphate dehydrogenase (NAD(P)+): gpsA (ANTHELSMS3_00956).
- 1-Acyl-sn-glycerol 3-phosphate => Phosphatidate. Phosphatidate + CoA <=> 1-Acyl-sn-glycerol 3-phosphate + Acyl-CoA (R02241, EC 2.3.1.51). Catalysed by 1-acyl-sn-glycerol-3-phosphate acyltransferase: ANTHELSMS3_02112.
- sn-Glycerol 3-phosphate <=> Glycerone phosphate. sn-Glycerol 3-phosphate + NADP+ <=> Glycerone phosphate + NADPH + H+ (R00844, EC 1.1.1.94). Catalysed by glycerol-3-phosphate dehydrogenase (NAD(P)+): gpsA.
- sn-Glycerol 3-phosphate <=> Glycerone phosphate. sn-Glycerol 3-phosphate + FAD <=> Glycerone phosphate + FADH2 (R00848, EC 1.1.5.3). Catalysed by glycerol-3-phosphate dehydrogenase: glpD2 (ANTHELSMS3_04892), glpD (ANTHELSMS3_02381).
- sn-Glycerol 3-phosphate => 1-Acyl-sn-glycerol 3-phosphate. sn-Glycerol 3-phosphate + Acyl-CoA <=> 1-Acyl-sn-glycerol 3-phosphate + CoA (R00851, EC 2.3.1.15). Catalysed by glycerol-3-phosphate O-acyltransferase: plsB (ANTHELSMS3_02144).
- sn-Glycerol 3-phosphate => 1-Acyl-sn-glycerol 3-phosphate. Acyl phosphate + sn-Glycerol 3-phosphate <=> 1-Acyl-sn-glycerol 3-phosphate + Orthophosphate (R12241, EC 2.3.1.275). Catalysed by acyl phosphate:glycerol-3-phosphate acyltransferase: plsY (ANTHELSMS3_00490).
- sn-Glycero-3-phosphoethanolamine => Ethanolamine + sn-Glycerol 3-phosphate. sn-Glycero-3-phosphoethanolamine + H2O <=> Ethanolamine + sn-Glycerol 3-phosphate (R01470, EC 3.1.4.46). Catalysed by glycerophosphoryl diester phosphodiesterase: ANTHELSMS3_04957, glpQ.
- CDP-diacylglycerol => Phosphatidylglycerophosphate. CDP-diacylglycerol + sn-Glycerol 3-phosphate <=> CMP + Phosphatidylglycerophosphate (R01801, EC 2.7.8.5). Catalysed by CDP-diacylglycerol---glycerol-3-phosphate 3-phosphatidyltransferase: pgsA (ANTHELSMS3_00084).
- Phosphatidylglycerophosphate => Phosphatidylglycerol. Phosphatidylglycerophosphate + H2O <=> Phosphatidylglycerol + Orthophosphate (R02029, EC 3.1.3.27). Catalysed by phosphatidylglycerophosphatase A: pgpA (ANTHELSMS3_02796).
- CDP-diacylglycerol => Phosphatidylcholine. CDP-diacylglycerol + Choline <=> CMP + Phosphatidylcholine (R05794, EC 2.7.8.24). Catalysed by phosphatidylcholine synthase: pcs (ANTHELSMS3_01509).

[Other genes on the map]
- ANTHELSMS3_04204: lysophospholipase L2 [K01048; EC 3.1.1.5]
- ANTHELSMS3_01923: lysophospholipase L2 [K01048; EC 3.1.1.5]

[Compounds on the reference map, across all species]
Acyl-CoA; L-Serine; Acetaldehyde; sn-Glycerol 3-phosphate; Glycerone phosphate; Choline; Phosphatidylcholine; Ethanolamine; CDP-diacylglycerol; CDP-choline; Phosphatidylglycerol; Ethanolamine phosphate; Phosphatidylethanolamine; Phosphatidate; CDP-glycerol; CDP-ethanolamine; Choline phosphate; sn-Glycerol 1-phosphate; 1,2-Diacyl-sn-glycerol; sn-Glycero-3-phosphocholine; 1-Acyl-sn-glycerol 3-phosphate; 1-Phosphatidyl-D-myo-inositol; N-Methylethanolamine phosphate; sn-Glycero-3-phosphoethanolamine; Phosphatidyl-N-methylethanolamine; Acetylcholine; Phosphatidylserine; Acylglycerone phosphate; 1-Acylglycerophosphoinositol; L-Serine-phosphoethanolamine; Phosphatidylglycerophosphate; 2-Acyl-sn-glycerol 3-phosphate; 1-Acyl-sn-glycero-3-phosphocholine; 2-Acyl-sn-glycero-3-phosphocholine; Phosphatidyl-N-dimethylethanolamine; 1-Acyl-sn-glycero-3-phosphoethanolamine; 3-(O-Geranylgeranyl)-sn-glycerol 1-phosphate; 2,3-Bis-(O-geranylgeranyl)-sn-glycerol 1-phosphate; 2-Acyl-sn-glycero-3-phosphoethanolamine; 2-Acyl-sn-glycero-3-phosphoserine; Aminoacyl-phosphatidylglycerol; Cardiolipin; Triethanolamine; Diethanolamine; Phosphodimethylethanolamine; CDP-2,3-bis-(O-geranylgeranyl)-sn-glycerol; 1-Acyl-sn-glycero-3-phosphoserine; 1-Acyl-sn-glycero-3-phosphoglycerol; Monolysocardiolipin; Diacylglycerylhomoserine; Diacylglyceryl-N,N,N-trimethylhomoserine; 2,3-Bis-(O-geranylgeranyl)-sn-glycero-1-phospho-L-serine; 2,3-Bis-(O-phytanyl)-sn-glycerol 1-phosphate; Heptaprenylglyceryl phosphate; Heptaprenylglycerol; Diacetylheptaprenylglycerol

[Modules complete in this genome]
- Phosphatidylcholine (PC) biosynthesis, PE => PC (M00091)
- Phosphatidylethanolamine (PE) biosynthesis, PA => PS => PE (M00093)

[Related pathways]
- Glycolysis / Gluconeogenesis; Glycine, serine and threonine metabolism; Glycerolipid metabolism; Inositol phosphate metabolism; Pyruvate metabolism
